MapMan bin: Cell cycle organisation > mitosis and meiosis > sister chromatid separation > cohesin regulator complex
Species: Selaginella moellendorffii
Database: MapMan bin assignment (PLAZA 5.0)
Identifier: 13.3.4.1
Parent bin: Cell cycle organisation > mitosis and meiosis > sister chromatid separation
Child terms with annotated genes: Cell cycle organisation > mitosis and meiosis > sister chromatid separation > cohesin regulator complex > mitotic-specific Kleisin-type component SCC1 (3); Cell cycle organisation > mitosis and meiosis > sister chromatid separation > cohesin regulator complex > meiotic-specific Kleisin-type component SYN1 (1); Cell cycle organisation > mitosis and meiosis > sister chromatid separation > cohesin regulator complex > component SCC3 (1)

Cell cycle organisation > mitosis and meiosis > sister chromatid separation > cohesin regulator complex > mitotic-specific Kleisin-type component SCC1 (3):
SMO266G0020, SMO352G0017, SMO356G0219

Cell cycle organisation > mitosis and meiosis > sister chromatid separation > cohesin regulator complex > meiotic-specific Kleisin-type component SYN1 (1):
SMO142G0069

Cell cycle organisation > mitosis and meiosis > sister chromatid separation > cohesin regulator complex > component SCC3 (1):
- SMO347G0479
